A KEGG organism pathway
Organism: Colletotrichum lupini (Eukaryotes > Fungi > Ascomycetes > Sordariomycetes)
The steps and any description are KEGG's general ones. This genome's genes are matched to them by orthology.
Only part of this genome's gene assignments is listed here.

Genes:
* CLUP02_12553: AMP deaminase [K01490; EC 3.5.4.6]
* CLUP02_11533: Na+/H+/K+ antiporter P-type ATPase [K01539; EC 7.2.2.13]
* CLUP02_06141: phosphopyruvate hydratase [K01689; EC 4.2.1.11]
* CLUP02_08558: uncharacterized protein [K10352]

The pathway described above: Cytoskeleton in muscle cells - Colletotrichum lupini
KEGG pathway clup04820
Class: Cellular Processes > Cell motility
